One subsystem of AGORA2 Akkermansia muciniphila YL44, a genome-scale metabolic model of Akkermansia muciniphila YL44, version 2.01: 6 reactions and 8 genes.

- L-alanine + glyoxylate -> Glycine + Pyruvate in the cytosol. Alanine glyoxylate aminotransferase (irreversible) (EC 2.6.1.44), encoded by unknown gene and Akkermansia_muciniphila_YL44__.RAST.CDS.2414.
- L-alanine <-> D-alanine in the cytosol. Alanine Racemase (EC 5.1.1.1), encoded by Akkermansia_muciniphila_YL44__.RAST.CDS.1321 or Akkermansia_muciniphila_YL44__.RAST.CDS.1150.
- 2 D-alanine + ATP -> ADP + D-Alanyl-D-alanine + H+ + phosphate in the cytosol. D-alanine--D-alanine ligase (EC 6.3.2.4), no gene assigned.
- L-aspartate + ATP + L-citrulline -> AMP + N(omega)-(L-Arginino)succinate + H+ + Diphosphate in the cytosol. Argininosuccinate Synthase (EC 6.3.4.5), encoded by Akkermansia_muciniphila_YL44__.RAST.CDS.2241.
- N(omega)-(L-Arginino)succinate <-> L-arginine + Fumarate in the cytosol. Argininosuccinate Lyase (EC 4.3.2.1), encoded by Akkermansia_muciniphila_YL44__.RAST.CDS.2639.
- 2-Oxoglutarate + L-aspartate <-> L-glutamate + Oxaloacetate in the cytosol. Aspartate Transaminase (EC 2.6.1.1), encoded by Akkermansia_muciniphila_YL44__.RAST.CDS.799 or Akkermansia_muciniphila_YL44__.RAST.CDS.1031 or Akkermansia_muciniphila_YL44__.RAST.CDS.1056.

Genes: Akkermansia_muciniphila_YL44__.RAST.CDS.2414, Akkermansia_muciniphila_YL44__.RAST.CDS.1321, Akkermansia_muciniphila_YL44__.RAST.CDS.1150, Akkermansia_muciniphila_YL44__.RAST.CDS.2639, Akkermansia_muciniphila_YL44__.RAST.CDS.2241, Akkermansia_muciniphila_YL44__.RAST.CDS.799, Akkermansia_muciniphila_YL44__.RAST.CDS.1031, Akkermansia_muciniphila_YL44__.RAST.CDS.1056

Subsystem: Alanine and aspartate metabolism